One subsystem of AGORA2 Pseudomonas otitidis LNU E 001, a genome-scale metabolic model of Pseudomonas otitidis LNU E 001, version 2.01: 4 reactions and 5 genes.
Reactions are grouped by the subsystem they have in other AGORA2 strains.

1. GTP Cyclohydrolase I, EC 3.5.4.16
   GTP + Water -> 7,8-dihydroneopterin 3-triphosphate(4-) + Formate + proton  (cytoplasm)
   Genes: CR65_RS0109605 or CR65_RS0128670 or CR65_RS0111310

2. Tetrahydrobiopterin-4A-Carbinolamine Dehydratase
   4a-hydroxytetrahydrobiopterin -> 6,7-dihydrobiopterin + Water  (cytoplasm)
   Genes: CR65_RS0112325

3. 6, 7-Dihydropteridine Reductase, EC 1.5.1.34
   6,7-dihydrobiopterin + proton + Nicotinamide adenine dinucleotide - reduced -> Nicotinamide adenine dinucleotide + 5,6,7,8-tetrahydrobiopterin  (cytoplasm)
   Genes: CR65_RS0125375

4. NADPH:6, 7-Dihydropteridine Oxidoreductase Ec:1.5.1.34
   6,7-dihydrobiopterin + proton + Nicotinamide adenine dinucleotide phosphate - reduced -> Nicotinamide adenine dinucleotide phosphate + 5,6,7,8-tetrahydrobiopterin  (cytoplasm)
   Genes: CR65_RS0125375

Subsystem: Tetrahydrobiopterin metabolism